Lipid metabolism > lipid A biosynthesis > lipid-A-disaccharide synthase (LpxB)
Physcomitrium patens, MapMan bin assignment (PLAZA 5.0)

Identifier: 5.6.4
Parent bin: Lipid metabolism > lipid A biosynthesis

Genes assigned to this bin (3):
- Pp3c10_3060
- LOC112294620 (uncharacterized LOC112294620)
- LOC112287707 (putative lipid-A-disaccharide synthase, mitochondrial)
